Teichoic acid biosynthesis in Bacillus mesophilum

Class: Cell wall biogenesis. Proteins placed by automatic annotation (unreviewed entries).

Member: N-acetylglucosaminyldiphosphoundecaprenol N-acetyl-beta-D-mannosaminyltransferase (EC 2.4.1.187). Genes: F7732_10755 (A0A7V7UUW7)
  UDP-N-acetyl-alpha-D-mannosamine + N-acetyl-alpha-D-glucosaminyl-di-trans,octa-cis-undecaprenyl diphosphate = N-acetyl-beta-D-mannosaminyl-(1->4)-N-acetyl-alpha-D-glucosaminyl di-trans,octa-cis-undecaprenyl diphosphate + UDP + H(+) [RHEA:16053]
